Pathway: Sulfur metabolism - Polaromonas vacuolata
KEGG pathway pvac00920
Organism: Polaromonas vacuolata (Prokaryotes > Bacteria > Betaproteobacteria > Polaromonas)
Projected from a reference pathway through KEGG orthologs, so not all of it need apply to this organism.
Class: Metabolism > Energy metabolism

Sulfur is an essential element for life and the metabolism of organic sulfur compounds plays an important role in the global sulfur cycle. Sulfur occurs in various oxidation states ranging from +6 in sulfate to -2 in sulfide (H2S). Sulfate reduction can occur in both an energy consuming assimilatory pathway and an energy producing dissimilatory pathway. The assimilatory pathway, which is found in a wide range of organisms, produces reduced sulfur compounds for the biosynthesis of S-containing amino acids and does not lead to direct excretion of sulfide. In the dissimilatory pathway, which is restricted to obligatory anaerobic bacterial and archaeal lineages, sulfate (or sulfur) is the terminal electron acceptor of the respiratory chain producing large quantities of inorganic sulfide. Both pathways start from the activation of sulfate by reaction with ATP to form adenylyl sulfate (APS). In the assimilatory pathway APS is converted to 3'-phosphoadenylyl sulfate (PAPS) and then reduced to sulfite, and sulfite is further reduced to sulfide by the assimilatory sulfite reductase. In the dissimilatory pathway APS is directly reduced to sulfite, and sulfite is further reduced to sulfide by the dissimilatory sulfite reductase. The capacity for oxidation of sulfur is quite widespread among bacteria and archaea, comprising phototrophs and chemolithoautotrophs. The SOX (sulfur-oxidation) system is a well-known sulfur oxidation pathway and is found in both photosynthetic and non-photosynthetic sulfur-oxidizing bacteria. Green sulfur bacteria and purple sulfur bacteria carry out anoxygenic photosynthesis with reduced sulfur compounds such as sulfide and elemental sulfur, as well as thiosulfate (in some species with the SOX system), as the electron donor for photoautotrophic growth. In some chemolithoautotrophic sulfur oxidizers (such as Thiobacillus denitrificans), it has been suggested that dissimilatory sulfur reduction enzymes operate in the reverse direction, forming a sulfur oxidation pathway from sulfite to APS and then to sulfate.

Cysteine biosynthesis, serine => cysteine (module M00021, complete in this genome)
Step 1: L-Serine => O-Acetyl-L-serine. L-Serine + Acetyl-CoA <=> O-Acetyl-L-serine + CoA (R00586, EC 2.3.1.30). Catalysed by serine O-acetyltransferase: cysE_1 (HC248_01217), cysE_2 (HC248_02182).
Step 2: O-Acetyl-L-serine + Hydrogen sulfide => L-Cysteine. O-Acetyl-L-serine + Hydrogen sulfide <=> L-Cysteine + Acetate (R00897, EC 2.5.1.47). Catalysed by cysteine synthase: cysK_2 (HC248_02897).

Dimethylsulfoniopropionate (DMSP) degradation, demethylation pathway, DMSP => methanethiol (module M00990, partly present)
Step 1: S,S-Dimethyl-beta-propiothetin => 3-(Methylthio)propanoate. Reaction R10333. No gene is listed for this step.
Step 2: 3-(Methylthio)propanoate => 3-(Methylthio)propanoyl-CoA. ATP + 3-(Methylthio)propanoate + CoA <=> AMP + Diphosphate + 3-(Methylthio)propanoyl-CoA (R10820, EC 6.2.1.44). Catalysed by 3-(methylthio)propionyl---CoA ligase: HC248_01356, dmdB (HC248_01780).
Step 3: 3-(Methylthio)propanoyl-CoA => 3-(Methylthio)acryloyl-CoA. 3-(Methylthio)propanoyl-CoA + Acceptor <=> 3-(Methylthio)acryloyl-CoA + Reduced acceptor (R11130, EC 1.3.99.41). Catalysed by 3-(methylsulfanyl)propanoyl-CoA dehydrogenase: dmdC_1 (HC248_01519), dmdC_3 (HC248_02874).
Step 4: 3-(Methylthio)acryloyl-CoA => Methanethiol + Acetaldehyde. Reaction R10936. No gene is listed for this step.

Further reactions
- Sulfate <=> Adenylyl sulfate. ATP + Sulfate <=> Diphosphate + Adenylyl sulfate (R00529, EC 2.7.7.4). Catalysed by sulfate adenylyltransferase subunit 1: cysN (HC248_01814); sulfate adenylyltransferase subunit 2: cysD (HC248_01813).
- 3'-Phosphoadenylyl sulfate => Sulfite. Thioredoxin + 3'-Phosphoadenylyl sulfate <=> Thioredoxin disulfide + Sulfite + Adenosine 3',5'-bisphosphate (R02021, EC 1.8.4.8). Catalysed by phosphoadenosine phosphosulfate reductase: cysH (HC248_01812).
- Sulfite <=> Hydrogen sulfide. Hydrogen sulfide + 3 NADP+ + 3 H2O <=> Sulfite + 3 NADPH + 3 H+ (R00858, EC 1.8.1.2). Catalysed by sulfite reductase (NADPH) hemoprotein beta-component: sir_1 (HC248_01810).
- Hydrogen sulfide => Sulfur. Hydrogen sulfide + 2 Ferricytochrome c <=> Sulfur + 2 Ferrocytochrome c + 2 H+ (R09499, EC 1.8.2.3). Catalysed by sulfide dehydrogenase [flavocytochrome c] flavoprotein chain: fccB_2 (HC248_03332).
- O-Succinyl-L-homoserine + Hydrogen sulfide => Succinate + L-Homocysteine. O-Succinyl-L-homoserine + Hydrogen sulfide <=> L-Homocysteine + Succinate (R01288, EC 2.5.1.48, 2.5.1.-). Catalysed by cystathionine gamma-synthase: metB (HC248_00761); O-succinylhomoserine sulfhydrylase: metZ (HC248_02644).
- Hydrogen sulfide => Polysulfide. n Hydrogen sulfide + n Quinone <=> Polysulfide + n Hydroquinone (R10152, EC 1.8.5.4). Catalysed by sulfide:quinone oxidoreductase: fccB_1 (HC248_02520).
- Thiosulfate => Sulfite. Thiosulfate + Cyanide ion <=> Sulfite + Thiocyanate (R01931, EC 2.8.1.1). Catalysed by thiosulfate/3-mercaptopyruvate sulfurtransferase: sseB (HC248_01008).
- L-Homoserine => O-Succinyl-L-homoserine. Succinyl-CoA + L-Homoserine <=> CoA + O-Succinyl-L-homoserine (R01777, EC 2.3.1.46). Catalysed by homoserine O-acetyltransferase/O-succinyltransferase: metXA_1 (HC248_00123), metXS (HC248_03525).

Other genes on the map
- HC248_02113: Putative thiamine biosynthesis protein [K15553]
- ssuC_1 (HC248_02111): Putative aliphatic sulfonates transport permease protein SsuC [K15554]
- cmpD (HC248_02112): Bicarbonate transport ATP-binding protein CmpD [K15555; EC 7.6.2.14]

Modules complete in this genome
- Cysteine biosynthesis, serine => cysteine (M00021)
